Purine biosynthesis in Yersinia enterocolitica sub enterocolitica 8081

Genome GCF_000009345.1 (Gammaproteobacteria); 17 of 20 orthologous groups present.

- PurF, Glutamine phosphoribosylpyrophosphate amidotransferase (COG0034; EC 2.4.2.14): YE_RS06690 (WP_005158469.1, 505 aa)
  5-phospho-beta-D-ribosylamine + L-glutamate + diphosphate = 5-phospho-alpha-D-ribose 1-diphosphate + L-glutamine + H2O
- PurD, Phosphoribosylamine-glycine ligase (COG0151; EC 6.3.4.13): YE_RS01575 (WP_005175672.1, 431 aa)
  5-phospho-beta-D-ribosylamine + glycine + ATP = N(1)-(5-phospho-beta-D-ribosyl)glycinamide + ADP + phosphate + H(+)
- PurN, Folate-dependent phosphoribosylglycinamide formyltransferase (COG0299; EC 2.1.2.2): YE_RS05685 (WP_005172390.1, 212 aa)
  N(1)-(5-phospho-beta-D-ribosyl)glycinamide + (6R)-10-formyltetrahydrofolate = N(2)-formyl-N(1)-(5-phospho-beta-D-ribosyl)glycinamide + (6S)-5,6,7,8-tetrahydrofolate + H(+)
- PurT, Formate-dependent phosphoribosylglycinamide formyltransferase (COG0027; EC 2.1.2.-): YE_RS08965 (WP_011816167.1, 393 aa)
- PurU, Formyltetrahydrofolate hydrolase (COG0788; EC 3.5.1.10): YE_RS11255 (WP_005166151.1, 282 aa)
  (6R)-10-formyltetrahydrofolate + H2O = (6S)-5,6,7,8-tetrahydrofolate + formate + H(+)
- PurL1, Phosphoribosylformylglycinamidine (FGAM) synthase, synthetase domain (COG0046; EC 6.3.5.3): YE_RS05235 (WP_011815763.1, 1296 aa)
  N(2)-formyl-N(1)-(5-phospho-beta-D-ribosyl)glycinamide + L-glutamine + ATP + H2O = 2-formamido-N(1)-(5-O-phospho-beta-D-ribosyl)acetamidine + L-glutamate + ADP + phosphate + H(+)
- PurL2, Phosphoribosylformylglycinamidine (FGAM) synthase, glutamine amidotransferase domain (COG0047; EC 6.3.5.3): YE_RS05235 (WP_011815763.1, 1296 aa)
  N(2)-formyl-N(1)-(5-phospho-beta-D-ribosyl)glycinamide + L-glutamine + ATP + H2O = 2-formamido-N(1)-(5-O-phospho-beta-D-ribosyl)acetamidine + L-glutamate + ADP + phosphate + H(+)
- PurM, Phosphoribosylaminoimidazole (AIR) synthetase (COG0150; EC 6.3.3.1): YE_RS05690 (WP_005172388.1, 347 aa)
  2-formamido-N(1)-(5-O-phospho-beta-D-ribosyl)acetamidine + ATP = 5-amino-1-(5-phospho-beta-D-ribosyl)imidazole + ADP + phosphate + H(+)
- PurK, Phosphoribosylaminoimidazole carboxylase (NCAIR synthetase) (COG0026; EC 6.3.4.18): YE_RS15320 (WP_011816855.1, 354 aa)
  5-amino-1-(5-phospho-beta-D-ribosyl)imidazole + hydrogencarbonate + ATP = 5-carboxyamino-1-(5-phospho-D-ribosyl)imidazole + ADP + phosphate + 2 H(+)
- PurE, Phosphoribosylcarboxyaminoimidazole (NCAIR) mutase (COG0041; EC 5.4.99.18): YE_RS15315 (WP_005167785.1, 174 aa)
  5-carboxyamino-1-(5-phospho-D-ribosyl)imidazole + H(+) = 5-amino-1-(5-phospho-D-ribosyl)imidazole-4-carboxylate
- PurC, Phosphoribosylaminoimidazole-succinocarboxamide (SAICAR) synthase (COG0152; EC 6.3.2.6): YE_RS05750 (WP_005162080.1, 237 aa)
  5-amino-1-(5-phospho-D-ribosyl)imidazole-4-carboxylate + L-aspartate + ATP = (2S)-2-[5-amino-1-(5-phospho-beta-D-ribosyl)imidazole-4-carboxamido]succinate + ADP + phosphate + 2 H(+)
- PurB, Adenylosuccinate lyase (COG0015; EC 4.3.2.2): YE_RS08670 (WP_011816141.1, 456 aa)
  (1) N(6)-(1,2-dicarboxyethyl)-AMP = fumarate + AMP. (2) (2S)-2-[5-amino-1-(5-phospho-beta-D-ribosyl)imidazole-4-carboxamido]succinate = 5-amino-1-(5-phospho-beta-D-ribosyl)imidazole-4-carboxamide + fumarate
- PurH, Phosphoribosylaminoimidazolecarboxamide formyltransferase (AICAR transformylase) (COG0138; EC 2.1.2.3): YE_RS01580 (WP_005175670.1, 529 aa)
  (6R)-10-formyltetrahydrofolate + 5-amino-1-(5-phospho-beta-D-ribosyl)imidazole-4-carboxamide = 5-formamido-1-(5-phospho-D-ribosyl)imidazole-4-carboxamide + (6S)-5,6,7,8-tetrahydrofolate
- PurA, Adenylosuccinate synthase (COG0104; EC 6.3.4.4): YE_RS02005 (WP_005175500.1, 432 aa)
  IMP + L-aspartate + GTP = N(6)-(1,2-dicarboxyethyl)-AMP + GDP + phosphate + 2 H(+)
- GuaB, IMP dehydrogenase/GMP reductase (COG0516; EC 1.1.1.205): YE_RS03495 (WP_005167093.1, 347 aa), YE_RS05470 (WP_005172545.1, 487 aa)
  IMP + NAD(+) + H2O = XMP + NADH + H(+)
- GuaA1, GMP synthase, glutamine amidotransferase domain (COG0518; EC 6.3.5.2): YE_RS05475 (WP_011815789.1, 525 aa)
  XMP + L-glutamine + ATP + H2O = GMP + L-glutamate + AMP + diphosphate + 2 H(+)
- GuaA2, GMP synthase, PP-ATPase domain/subunit (COG0519; EC 6.3.5.2): YE_RS05475 (WP_011815789.1, 525 aa)
  XMP + L-glutamine + ATP + H2O = GMP + L-glutamate + AMP + diphosphate + 2 H(+)
Not found in this genome: PurS (COG1828), PurP (COG1759), PurO (COG3363)
